Peptidoglycan biosynthesis in Ectopseudomonas oleovorans

Class: Cell wall biogenesis. Proteins placed by automatic annotation (unreviewed entries).

Member: D-alanine--D-alanine ligase (EC 6.3.2.4). Genes: ddl (DBO86_09545, A0A2T5PNU5)
  2 D-alanine + ATP = D-alanyl-D-alanine + ADP + phosphate + H(+) [RHEA:11224]
Member: UDP-N-acetylmuramate dehydrogenase (EC 1.3.1.98). Genes: murB (DBO86_07400, A0A061CRY9)
  UDP-N-acetyl-alpha-D-muramate + NADP(+) = UDP-N-acetyl-3-O-(1-carboxyvinyl)-alpha-D-glucosamine + NADPH + H(+) [RHEA:12248]
Member: glutamate racemase (EC 5.1.1.3). Genes: murI (DBO86_11230, A0A2T5PML4)
  L-glutamate = D-glutamate [RHEA:12813]
Member: UDP-N-acetylmuramoyl-L-alanine--D-glutamate ligase (EC 6.3.2.9). Genes: murD (DBO86_09525, A0A2T5PNS7)
  UDP-N-acetyl-alpha-D-muramoyl-L-alanine + D-glutamate + ATP = UDP-N-acetyl-alpha-D-muramoyl-L-alanyl-D-glutamate + ADP + phosphate + H(+) [RHEA:16429]
Member: UDP-N-acetylglucosamine 1-carboxyvinyltransferase (EC 2.5.1.7). Genes: murA (DBO86_09335, A0A061D517)
  phosphoenolpyruvate + UDP-N-acetyl-alpha-D-glucosamine = UDP-N-acetyl-3-O-(1-carboxyvinyl)-alpha-D-glucosamine + phosphate [RHEA:18681]
Member: UDP-N-acetylmuramate--L-alanine ligase (EC 6.3.2.8). Genes: murC (DBO86_09540, A0A2T5PNP2)
  UDP-N-acetyl-alpha-D-muramate + L-alanine + ATP = UDP-N-acetyl-alpha-D-muramoyl-L-alanine + ADP + phosphate + H(+) [RHEA:23372]
Member: UDP-N-acetylmuramoyl-L-alanyl-D-glutamate--2,6-diaminopimelate ligase (EC 6.3.2.13). Genes: murE (DBO86_09510, A0A2T5PNN0)
  UDP-N-acetyl-alpha-D-muramoyl-L-alanyl-D-glutamate + meso-2,6-diaminopimelate + ATP = UDP-N-acetyl-alpha-D-muramoyl-L-alanyl-gamma-D-glutamyl-meso-2,6-diaminopimelate + ADP + phosphate + H(+) [RHEA:23676]
Member: peptidoglycan glycosyltransferase (EC 2.4.99.28). Genes: DBO86_21865 (A0A2T5PH59), mrdB (DBO86_19720, A0A2T5PI94), DBO86_19025 (A0A2T5PII2), mrcB (DBO86_11035, A0A2T5PMP6), ftsW (DBO86_09530, A0A2T5PNR5), mtgA (DBO86_08240, A0A2T5PP71), DBO86_07810 (A0A2T5PPG7)
  [GlcNAc-(1->4)-Mur2Ac(oyl-L-Ala-gamma-D-Glu-L-Lys-D-Ala-D-Ala)](n)-di-trans,octa-cis-undecaprenyl diphosphate + beta-D-GlcNAc-(1->4)-Mur2Ac(oyl-L-Ala-gamma-D-Glu-L-Lys-D-Ala-D-Ala)-di-trans,octa-cis-undecaprenyl diphosphate = [GlcNAc-(1->4)-Mur2Ac(oyl-L-Ala-gamma-D-Glu-L-Lys-D-Ala-D-Ala)](n+1)-di-trans,octa-cis-undecaprenyl diphosphate + di-trans,octa-cis-undecaprenyl diphosphate + H(+) [RHEA:23708]
Member: UDP-N-acetylmuramoyl-tripeptide--D-alanyl-D-alanine ligase (EC 6.3.2.10). Genes: murF (DBO86_09515, A0A2T5PNN8)
  D-alanyl-D-alanine + UDP-N-acetyl-alpha-D-muramoyl-L-alanyl-gamma-D-glutamyl-meso-2,6-diaminopimelate + ATP = UDP-N-acetyl-alpha-D-muramoyl-L-alanyl-gamma-D-glutamyl-meso-2,6-diaminopimeloyl-D-alanyl-D-alanine + ADP + phosphate + H(+) [RHEA:28374]
Member: phospho-N-acetylmuramoyl-pentapeptide-transferase (EC 2.7.8.13). Genes: mraY (DBO86_09520, A0A061CXM9)
  UDP-N-acetyl-alpha-D-muramoyl-L-alanyl-gamma-D-glutamyl-meso-2,6-diaminopimeloyl-D-alanyl-D-alanine + di-trans,octa-cis-undecaprenyl phosphate = di-trans,octa-cis-undecaprenyl diphospho-N-acetyl-alpha-D-muramoyl-L-alanyl-D-glutamyl-meso-2,6-diaminopimeloyl-D-alanyl-D-alanine + UMP [RHEA:28386]
Member: undecaprenyldiphospho-muramoylpentapeptide beta-N-acetylglucosaminyltransferase (EC 2.4.1.227). Genes: murG (DBO86_09535, A0A2T5PNQ9)
  di-trans,octa-cis-undecaprenyl diphospho-N-acetyl-alpha-D-muramoyl-L-alanyl-D-glutamyl-meso-2,6-diaminopimeloyl-D-alanyl-D-alanine + UDP-N-acetyl-alpha-D-glucosamine = di-trans,octa-cis-undecaprenyl diphospho-[N-acetyl-alpha-D-glucosaminyl-(1->4)]-N-acetyl-alpha-D-muramoyl-L-alanyl-D-glutamyl-meso-2,6-diaminopimeloyl-D-alanyl-D-alanine + UDP + H(+) [RHEA:31227]
Other members. Genes: DBO86_20815 (A0A061CR08), DBO86_04890 (A0A061CSJ1), DBO86_03180 (A0A2S7FK44), DBO86_19735 (A0A2T5PI69), mrdA (DBO86_19715, A0A2T5PI77), ftsI (DBO86_09505, A0A2T5PNL6), mviN (DBO86_05745, A0A2T5PQN6)
